Slc16a2
Organism: Mus musculus (translated from human by orthology)
Identifier: O70324
Protein name: Monocarboxylate transporter 8

Regulation collected from pathway and interaction resources:
Serpina7 acts on Slc16a2 [CellTalkDB, Cellinker, Fantom5, HPRD, Ramilowski2015, iTALK; PMID 12871948]
Ar (Androgen receptor) regulates transcription of Slc16a2 [HTRIdb; PMID 20610535]